# Protein biosynthesis > organelle machinery > plastidial ribosome > large ribosomal subunit proteome > component psRPL24

Organism: Brassica oleracea
Source: MapMan bin assignment (PLAZA 5.0)

Genes assigned to this bin (2):
- BolC2t07786H
- BolC9t57371H

Identifier: 17.7.2.1.22
Parent bin: Protein biosynthesis > organelle machinery > plastidial ribosome > large ribosomal subunit proteome
